Organism: Chenopodium quinoa
Source: MapMan bin assignment (MapMan store resource 546)

Genes assigned to this bin (2):
- aur62013959-ra
- aur62019654-ra

MapMan bin: Cytoskeleton organisation > actin and tubulin folding > CCT chaperonin folding complex > subunit eta (CCT7)
Identifier: 20.3.1.7
Parent bin: Cytoskeleton organisation > actin and tubulin folding > CCT chaperonin folding complex
